Pathway: Arachidonic acid metabolism - Oxyura jamaicensis (ruddy duck)
KEGG pathway oja00590
Organism: Oxyura jamaicensis (ruddy duck) (Eukaryotes > Animals > Birds > Anseriformes)
The steps and any description are KEGG's general ones. This genome's genes are matched to them by orthology.
Only part of this genome's gene assignments is listed here.
Class: Metabolism > Lipid metabolism

Reactions
* Phosphatidylcholine <=> Arachidonate. Phosphatidylcholine + H2O <=> 1-Acyl-sn-glycero-3-phosphocholine + Arachidonate (R01317, EC 3.1.1.4). Catalysed by phospholipase B1, membrane-associated: PLB1 (118163716); cytosolic phospholipase A2: 118168529; calcium-independent phospholipase A2: PLA2G6 (118174141).
* Arachidonate => Prostaglandin G2. Arachidonate + 2 Oxygen <=> Prostaglandin G2 (R01590, EC 1.14.99.1). Catalysed by prostaglandin-endoperoxide synthase 2: PTGS2 (118170686).
* Prostaglandin G2 => Prostaglandin H2. Prostaglandin H2 + Acceptor + H2O <=> Prostaglandin G2 + Reduced acceptor (R00073, EC 1.14.99.1). Catalysed by prostaglandin-endoperoxide synthase 2: PTGS2.
* Prostaglandin F2alpha => 15-Keto-prostaglandin F2alpha. Prostaglandin F2alpha + NAD+ <=> 15-Keto-prostaglandin F2alpha + NADH + H+ (R02683, EC 1.1.1.141). Catalysed by 15-hydroxyprostaglandin dehydrogenase (NAD): HPGD (118166670).
* Prostaglandin H2 <=> Prostaglandin E2 (R02265, EC 5.3.99.3). Catalysed by microsomal prostaglandin-E synthase 2: PTGES2 (118175308).
* Prostaglandin E2 => (5Z,13E)-11alpha-Hydroxy-9,15-dioxoprost-5,13-dienoate. Prostaglandin E2 + NAD+ <=> (5Z,13E)-11alpha-Hydroxy-9,15-dioxoprost-5,13-dienoate + NADH + H+ (R02580, EC 1.1.1.141). Catalysed by 15-hydroxyprostaglandin dehydrogenase (NAD): HPGD.
* (5Z,13E)-11alpha-Hydroxy-9,15-dioxoprost-5,13-dienoate => (5Z)-11alpha-Hydroxy-9,15-dioxoprostanoate. (5Z)-11alpha-Hydroxy-9,15-dioxoprostanoate + NAD+ <=> (5Z,13E)-11alpha-Hydroxy-9,15-dioxoprost-5,13-dienoate + NADH + H+ (R04556, EC 1.3.1.48). Catalysed by prostaglandin reductase 3: PTGR3 (118162347); prostaglandin reductase 2: PTGR2 (118168116).
* (5Z,13E)-11alpha-Hydroxy-9,15-dioxoprost-5,13-dienoate => (5Z)-11alpha-Hydroxy-9,15-dioxoprostanoate. (5Z)-11alpha-Hydroxy-9,15-dioxoprostanoate + NADP+ <=> (5Z,13E)-11alpha-Hydroxy-9,15-dioxoprost-5,13-dienoate + NADPH + H+ (R04557, EC 1.3.1.48). Catalysed by prostaglandin reductase 3: PTGR3; prostaglandin reductase 2: PTGR2.
* Prostaglandin E2 => Prostaglandin F2alpha. Prostaglandin F2alpha + NADP+ <=> Prostaglandin E2 + NADPH + H+ (R02581, EC 1.1.1.184, 1.1.1.189). Catalysed by carbonyl reductase 1: 118160765.
* Prostaglandin H2 <=> Prostaglandin D2 (R02266, EC 5.3.99.2). Catalysed by prostaglandin-H2 D-isomerase: 118158010; prostaglandin-H2 D-isomerase / glutathione transferase: HPGDS (118166281).
* Prostaglandin H2 <=> Thromboxane A2 (R02268, EC 5.3.99.5). Catalysed by thromboxane-A synthase: TBXAS1 (118176325).
* 15(S)-HPETE <=> 15H-11,12-EETA (R07042, EC 1.14.14.1). Catalysed by cytochrome P450 family 2 subfamily C: 118176034.
* 15(S)-HPETE <=> 11H-14,15-EETA (R07043, EC 1.14.14.1). Catalysed by cytochrome P450 family 2 subfamily C: 118176034.
* Arachidonate => 5(S)-HPETE. Arachidonate + Oxygen <=> 5(S)-HPETE (R01595, EC 1.13.11.34). Catalysed by arachidonate 5-lipoxygenase: ALOX5 (118169283).
* 5(S)-HPETE => Leukotriene A4. 5(S)-HPETE <=> Leukotriene A4 + H2O (R03058, EC 1.13.11.34). Catalysed by arachidonate 5-lipoxygenase: ALOX5.
* Leukotriene A4 => Leukotriene B4. Leukotriene A4 + H2O <=> Leukotriene B4 (R03057, EC 3.3.2.6). Catalysed by leukotriene-A4 hydrolase: LTA4H (118176265).
* Leukotriene B4 => 12-Keto-leukotriene B4. Leukotriene B4 + NAD+ <=> 12-Keto-leukotriene B4 + H+ + NADH (R03863, EC 1.3.1.48). Catalysed by prostaglandin reductase 3: PTGR3; prostaglandin reductase 2: PTGR2.
* Leukotriene B4 => 12-Keto-leukotriene B4. Leukotriene B4 + NADP+ <=> 12-Keto-leukotriene B4 + H+ + NADPH (R03864, EC 1.3.1.48). Catalysed by prostaglandin reductase 3: PTGR3; prostaglandin reductase 2: PTGR2.
* Leukotriene C4 => Leukotriene D4. Leukotriene C4 + H2O <=> Leukotriene D4 + L-Glutamate (R09875, EC 3.4.19.14). Catalysed by gamma-glutamyltranspeptidase / glutathione hydrolase / leukotriene-C4 hydrolase: GGT1 (118174855), GGT5 (118175041).
* Arachidonate => 20-HETE. Arachidonate + [Reduced NADPH---hemoprotein reductase] + Oxygen <=> 20-HETE + [Oxidized NADPH---hemoprotein reductase] + H2O (R07041, EC 1.14.14.80). Catalysed by long-chain fatty acid omega-monooxygenase: 118166010.
* Arachidonate => 19(S)-HETE. Arachidonate + [Reduced NADPH---hemoprotein reductase] + Oxygen <=> 19(S)-HETE + [Oxidized NADPH---hemoprotein reductase] + H2O (R07046, EC 1.14.14.80). Catalysed by long-chain fatty acid omega-monooxygenase: 118166010.
* Arachidonate => 14,15-EET. Arachidonate + Oxygen + NADPH + H+ <=> 14,15-EET + NADP+ + H2O (R07048, EC 1.14.14.1). Catalysed by cytochrome P450 family 2 subfamily C: 118176034.
* 14,15-EET => 14,15-DHET. 14,15-EET + H2O <=> 14,15-DHET (R07108, EC 3.3.2.10). Catalysed by soluble epoxide hydrolase / lipid-phosphate phosphatase: EPHX2 (118165083).
* Arachidonate => 11,12-EET. Arachidonate + Oxygen + NADPH + H+ <=> 11,12-EET + NADP+ + H2O (R07050, EC 1.14.14.1). Catalysed by cytochrome P450 family 2 subfamily C: 118176034.
* 11,12-EET => 11,12-DHET. 11,12-EET + H2O <=> 11,12-DHET (R07109, EC 3.3.2.10). Catalysed by soluble epoxide hydrolase / lipid-phosphate phosphatase: EPHX2.
* Arachidonate => 8,9-EET. Arachidonate + Oxygen + NADPH + H+ <=> 8,9-EET + NADP+ + H2O (R07051, EC 1.14.14.1). Catalysed by cytochrome P450 family 2 subfamily C: 118176034.
* 8,9-EET => 8,9-DHET. 8,9-EET + H2O <=> 8,9-DHET (R07110, EC 3.3.2.10). Catalysed by soluble epoxide hydrolase / lipid-phosphate phosphatase: EPHX2.
* Arachidonate => 5,6-EET. Arachidonate + Oxygen + NADPH + H+ <=> 5,6-EET + NADP+ + H2O (R07052, EC 1.14.14.1). Catalysed by cytochrome P450 family 2 subfamily C: 118176034.
* 5,6-EET => 5,6-DHET. 5,6-EET + H2O <=> 5,6-DHET (R07111, EC 3.3.2.10). Catalysed by soluble epoxide hydrolase / lipid-phosphate phosphatase: EPHX2.
* Arachidonate => 16(R)-HETE. Arachidonate + Oxygen + NADPH + H+ <=> 16(R)-HETE + NADP+ + H2O (R07054, EC 1.14.14.1). Catalysed by cytochrome P450 family 2 subfamily C: 118176034.
